Organism: Shinella fusca. Proteins placed by automatic annotation (unreviewed entries).

Sub-pathway: carbamoyl phosphate from L-arginine
Step 1 of 2: arginine deiminase (EC 3.5.3.6). Genes: arcA (HNQ66_000838, A0A7W7YSB6)
  L-arginine + H2O = L-citrulline + NH4(+) [RHEA:19597]

Pathway: L-arginine degradation via ADI pathway (amino-acid degradation) in Shinella fusca.
